Organism: Aquimarina aggregata. Proteins placed by automatic annotation (unreviewed entries).

Sub-pathway: 7,8-dihydroneopterin triphosphate from GTP
Step 1 of 1: GTP cyclohydrolase I (EC 3.5.4.16). Genes: folE (AWE51_03880, A0A162CV14), folE (AWE51_21570, A0A162DK24), folE (AWE51_10640, A0A162Y9X2), folE (AWE51_06265, A0A163AHP3)
  GTP + H2O = 7,8-dihydroneopterin 3'-triphosphate + formate + H(+) [RHEA:17473]

Pathway: 7,8-dihydroneopterin triphosphate biosynthesis (cofactor biosynthesis) in Aquimarina aggregata.
